# Zpz_sc00887.1.g00240.1.am.mk targets

Organism: Zoysia pacifica
Source: PlantRegMap

Genes with the motif in their promoter (511):
Zpz_sc00001.1.g00620.1.sm.mk, Zpz_sc00003.1.g00430.1.sm.mk, Zpz_sc00005.1.g00130.1.sm.mk, Zpz_sc00007.1.g00940.1.sm.mk, Zpz_sc00007.1.g01050.1.am.mk, Zpz_sc00007.1.g01060.1.sm.mkhc, Zpz_sc00009.1.g00150.1.am.mk, Zpz_sc00011.1.g00230.1.am.mk, Zpz_sc00013.1.g00330.1.am.mk, Zpz_sc00015.1.g00490.1.sm.mkhc, Zpz_sc00016.1.g00440.1.sm.mkhc, Zpz_sc00016.1.g01310.1.am.mk, Zpz_sc00017.1.g01350.1.am.mk, Zpz_sc00018.1.g00550.1.am.mk, Zpz_sc00019.1.g00390.1.am.mk, Zpz_sc00020.1.g00780.1.sm.mkhc, Zpz_sc00023.1.g00160.1.am.mk, Zpz_sc00026.1.g01040.1.sm.mk, Zpz_sc00027.1.g00980.1.am.mk, Zpz_sc00029.1.g00470.1.am.mk, Zpz_sc00029.1.g00750.1.sm.mkhc, Zpz_sc00030.1.g00670.1.am.mk, Zpz_sc00031.1.g00390.1.am.mk, Zpz_sc00031.1.g00710.1.am.mk, Zpz_sc00031.1.g00720.1.am.mkhc,
Zpz_sc00031.1.g00810.1.sm.mkhc, Zpz_sc00031.1.g00830.1.am.mk, Zpz_sc00033.1.g00120.1.am.mk, Zpz_sc00034.1.g00400.1.sm.mkhc, Zpz_sc00034.1.g00510.1.sm.mkhc, Zpz_sc00035.1.g00320.1.sm.mkhc, Zpz_sc00035.1.g00760.1.sm.mk, Zpz_sc00039.1.g00800.1.am.mk, Zpz_sc00040.1.g00580.1.am.mk, Zpz_sc00041.1.g00360.1.sm.mk, Zpz_sc00047.1.g00180.1.am.mkhc, Zpz_sc00052.1.g00050.1.sm.mk, Zpz_sc00058.1.g00600.1.am.mk, Zpz_sc00059.1.g00170.1.sm.mkhc, Zpz_sc00060.1.g00360.1.am.mk, Zpz_sc00060.1.g00490.1.am.mk, Zpz_sc00062.1.g00100.1.am.mk, Zpz_sc00067.1.g00110.1.am.mk, Zpz_sc00068.1.g00050.1.am.mk, Zpz_sc00069.1.g00440.1.am.mk, Zpz_sc00072.1.g00300.1.am.mk, Zpz_sc00072.1.g00310.1.am.mk, Zpz_sc00072.1.g00460.1.sm.mk, Zpz_sc00082.1.g00070.1.sm.mk, Zpz_sc00083.1.g00280.1.am.mk,
Zpz_sc00086.1.g00060.1.am.mk, Zpz_sc00087.1.g00200.1.sm.mkhc, Zpz_sc00091.1.g00710.1.sm.mkhc, Zpz_sc00096.1.g00460.1.am.mk, Zpz_sc00096.1.g00520.1.sm.mk, Zpz_sc00102.1.g00110.1.am.mk, Zpz_sc00110.1.g00330.1.sm.mk, Zpz_sc00113.1.g00150.1.es.mkhc, Zpz_sc00117.1.g00320.1.am.mk, Zpz_sc00119.1.g00150.1.am.mk, Zpz_sc00120.1.g00140.1.sm.mk, Zpz_sc00121.1.g00460.1.am.mk, Zpz_sc00121.1.g00620.1.es.mkhc, Zpz_sc00124.1.g00030.1.sm.mkhc, Zpz_sc00129.1.g00130.1.am.mk, Zpz_sc00132.1.g00320.1.am.mk, Zpz_sc00132.1.g00330.1.sm.mk, Zpz_sc00135.1.g00320.1.sm.mkhc, Zpz_sc00142.1.g00010.1.am.mk, Zpz_sc00151.1.g00190.1.am.mk, Zpz_sc00157.1.g00030.1.am.mk, Zpz_sc00168.1.g00110.1.es.mkhc, Zpz_sc00170.1.g00080.1.am.mk, Zpz_sc00171.1.g00600.1.sm.mkhc, Zpz_sc00173.1.g00110.1.am.mk,
Zpz_sc00175.1.g00310.1.sm.mk, Zpz_sc00183.1.g00250.1.am.mk, Zpz_sc00184.1.g00040.1.sm.mk, Zpz_sc00184.1.g00090.1.am.mk, Zpz_sc00188.1.g00100.1.am.mk, Zpz_sc00194.1.g00360.1.am.mk, Zpz_sc00195.1.g00230.1.am.mk, Zpz_sc00201.1.g00210.1.am.mk, Zpz_sc00206.1.g00150.1.sm.mk, Zpz_sc00217.1.g00180.1.sm.mk, Zpz_sc00222.1.g00020.1.am.mk, Zpz_sc00222.1.g00030.1.am.mk, Zpz_sc00223.1.g00540.1.sm.mkhc, Zpz_sc00224.1.g00120.1.am.mk, Zpz_sc00225.1.g00170.1.sm.mk, Zpz_sc00226.1.g00030.1.am.mk, Zpz_sc00230.1.g00190.1.am.mk, Zpz_sc00237.1.g00580.1.am.mk, Zpz_sc00238.1.g00280.1.sm.mkhc, Zpz_sc00239.1.g00080.1.am.mk, Zpz_sc00242.1.g00040.1.sm.mk, Zpz_sc00252.1.g00030.1.sm.mk, Zpz_sc00254.1.g00060.1.sm.mk, Zpz_sc00258.1.g00320.1.am.mk, Zpz_sc00260.1.g00230.1.am.mk,
Zpz_sc00263.1.g00080.1.es.mkhc, Zpz_sc00263.1.g00390.1.am.mkhc, Zpz_sc00266.1.g00390.1.am.mk, Zpz_sc00272.1.g00040.1.am.mk, Zpz_sc00274.1.g00120.1.sm.mkhc, Zpz_sc00274.1.g00360.1.am.mk, Zpz_sc00282.1.g00470.1.sm.mkhc, Zpz_sc00283.1.g00250.1.am.mk, Zpz_sc00288.1.g00300.1.am.mk, Zpz_sc00289.1.g00130.1.am.mk, Zpz_sc00291.1.g00220.1.sm.mk, Zpz_sc00295.1.g00100.1.am.mkhc, Zpz_sc00295.1.g00160.1.sm.mk, Zpz_sc00295.1.g00190.1.am.mkhc, Zpz_sc00300.1.g00140.1.am.mk, Zpz_sc00300.1.g00150.1.sm.mk, Zpz_sc00304.1.g00110.1.am.mk, Zpz_sc00306.1.g00120.1.am.mk, Zpz_sc00310.1.g00050.1.sm.mk, Zpz_sc00310.1.g00210.1.am.mk, Zpz_sc00312.1.g00250.1.sm.mkhc, Zpz_sc00313.1.g00300.1.sm.mk, Zpz_sc00316.1.g00470.1.sm.mk, Zpz_sc00337.1.g00140.1.sm.mk, Zpz_sc00341.1.g00190.1.am.mk,
Zpz_sc00341.1.g00410.1.sm.mk, Zpz_sc00343.1.g00110.1.am.mk, Zpz_sc00347.1.g00260.1.am.mk, Zpz_sc00349.1.g00080.1.am.mk, Zpz_sc00350.1.g00060.1.am.mk, Zpz_sc00360.1.g00200.1.am.mk, Zpz_sc00361.1.g00260.1.am.mk, Zpz_sc00361.1.g00270.1.sm.mkhc, Zpz_sc00371.1.g00340.1.am.mkhc, Zpz_sc00372.1.g00460.1.sm.mk, Zpz_sc00378.1.g00170.1.sm.mkhc, Zpz_sc00382.1.g00180.1.am.mk, Zpz_sc00382.1.g00190.1.am.mk, Zpz_sc00385.1.g00490.1.am.mk, Zpz_sc00388.1.g00190.1.sm.mk, Zpz_sc00389.1.g00160.1.sm.mkhc, Zpz_sc00391.1.g00120.1.sm.mkhc, Zpz_sc00393.1.g00330.1.am.mkhc, Zpz_sc00396.1.g00030.1.am.mk, Zpz_sc00412.1.g00380.1.am.mk, Zpz_sc00414.1.g00270.1.am.mk, Zpz_sc00418.1.g00010.1.am.mk, Zpz_sc00418.1.g00300.1.sm.mkhc, Zpz_sc00418.1.g00390.1.sm.mkhc, Zpz_sc00419.1.g00020.1.am.mk,
Zpz_sc00422.1.g00200.1.sm.mkhc, Zpz_sc00433.1.g00150.1.am.mkhc, Zpz_sc00436.1.g00020.1.sm.mk, Zpz_sc00440.1.g00080.1.am.mk, Zpz_sc00440.1.g00090.1.am.mk, Zpz_sc00442.1.g00120.1.am.mk, Zpz_sc00443.1.g00080.1.sm.mkhc, Zpz_sc00452.1.g00060.1.am.mk, Zpz_sc00459.1.g00430.1.sm.mk, Zpz_sc00462.1.g00110.1.es.mkhc, Zpz_sc00464.1.g00230.1.am.mk, Zpz_sc00476.1.g00380.1.am.mk, Zpz_sc00478.1.g00130.1.am.mk, Zpz_sc00483.1.g00170.1.am.mkhc, Zpz_sc00493.1.g00050.1.am.mk, Zpz_sc00497.1.g00180.1.sm.mkhc, Zpz_sc00505.1.g00210.1.am.mk, Zpz_sc00512.1.g00160.1.am.mk, Zpz_sc00517.1.g00180.1.am.mk, Zpz_sc00522.1.g00410.1.sm.mk, Zpz_sc00522.1.g00420.1.sm.mkhc, Zpz_sc00523.1.g00080.1.sm.mkhc, Zpz_sc00527.1.g00170.1.sm.mkhc, Zpz_sc00532.1.g00080.1.sm.mkhc, Zpz_sc00534.1.g00080.1.am.mk,
Zpz_sc00534.1.g00170.1.sm.mkhc, Zpz_sc00549.1.g00080.1.am.mk, Zpz_sc00549.1.g00180.1.sm.mk, Zpz_sc00556.1.g00100.1.am.mk, Zpz_sc00563.1.g00190.1.sm.mkhc, Zpz_sc00564.1.g00130.1.sm.mkhc, Zpz_sc00565.1.g00260.1.sm.mk, Zpz_sc00568.1.g00070.1.am.mk, Zpz_sc00572.1.g00050.1.sm.mk, Zpz_sc00578.1.g00120.1.am.mk, Zpz_sc00613.1.g00050.1.sm.mk, Zpz_sc00623.1.g00010.1.am.mk, Zpz_sc00623.1.g00200.1.am.mk, Zpz_sc00632.1.g00140.1.am.mk, Zpz_sc00632.1.g00150.1.es.mkhc, Zpz_sc00633.1.g00120.1.am.mk, Zpz_sc00645.1.g00010.1.am.mk, Zpz_sc00649.1.g00150.1.am.mk, Zpz_sc00650.1.g00020.1.am.mk, Zpz_sc00658.1.g00150.1.am.mk, Zpz_sc00661.1.g00080.1.sm.mkhc, Zpz_sc00663.1.g00060.1.sm.mkhc, Zpz_sc00665.1.g00240.1.am.mk, Zpz_sc00668.1.g00040.1.sm.mk, Zpz_sc00669.1.g00040.1.am.mk,
Zpz_sc00673.1.g00150.1.sm.mkhc, Zpz_sc00678.1.g00040.1.am.mk, Zpz_sc00689.1.g00030.1.sm.mk, Zpz_sc00689.1.g00110.1.sm.mk, Zpz_sc00710.1.g00060.1.am.mk, Zpz_sc00725.1.g00230.1.am.mkhc, Zpz_sc00726.1.g00080.1.am.mk, Zpz_sc00726.1.g00090.1.am.mk, Zpz_sc00732.1.g00050.1.sm.mk, Zpz_sc00735.1.g00090.1.am.mk, Zpz_sc00762.1.g00080.1.am.mk, Zpz_sc00765.1.g00130.1.am.mk, Zpz_sc00767.1.g00140.1.sm.mk, Zpz_sc00772.1.g00160.1.sm.mkhc, Zpz_sc00777.1.g00230.1.am.mk, Zpz_sc00782.1.g00050.1.sm.mk, Zpz_sc00784.1.g00070.1.sm.mk, Zpz_sc00790.1.g00010.1.sm.mk, Zpz_sc00803.1.g00170.1.am.mk, Zpz_sc00812.1.g00210.1.am.mk, Zpz_sc00812.1.g00230.1.sm.mk, Zpz_sc00817.1.g00120.1.sm.mk, Zpz_sc00825.1.g00040.1.am.mk, Zpz_sc00833.1.g00060.1.am.mk, Zpz_sc00845.1.g00210.1.am.mk,
Zpz_sc00845.1.g00310.1.sm.mkhc, Zpz_sc00848.1.g00030.1.es.mkhc, Zpz_sc00848.1.g00040.1.am.mk, Zpz_sc00852.1.g00030.1.am.mk, Zpz_sc00858.1.g00120.1.sm.mkhc, Zpz_sc00865.1.g00040.1.am.mkhc, Zpz_sc00881.1.g00020.1.sm.mk, Zpz_sc00882.1.g00020.1.sm.mk, Zpz_sc00890.1.g00160.1.am.mk, Zpz_sc00894.1.g00040.1.am.mk, Zpz_sc00903.1.g00190.1.sm.mk, Zpz_sc00905.1.g00070.1.sm.mk, Zpz_sc00921.1.g00090.1.sm.mk, Zpz_sc00926.1.g00160.1.sm.mkhc, Zpz_sc00927.1.g00230.1.am.mk, Zpz_sc00927.1.g00270.1.am.mk, Zpz_sc00933.1.g00080.1.sm.mk, Zpz_sc00933.1.g00130.1.es.mkhc, Zpz_sc00933.1.g00140.1.am.mk, Zpz_sc00943.1.g00150.1.sm.mk, Zpz_sc00944.1.g00070.1.sm.mk, Zpz_sc00946.1.g00110.1.sm.mkhc, Zpz_sc00947.1.g00250.1.sm.mk, Zpz_sc00960.1.g00140.1.sm.mk, Zpz_sc00964.1.g00010.1.am.mk,
Zpz_sc00966.1.g00240.1.am.mkhc, Zpz_sc00969.1.g00080.1.am.mk, Zpz_sc00978.1.g00150.1.sm.mk, Zpz_sc00981.1.g00060.1.am.mk, Zpz_sc00989.1.g00020.1.sm.mkhc, Zpz_sc00996.1.g00050.1.sm.mkhc, Zpz_sc00996.1.g00060.1.am.mk, Zpz_sc00998.1.g00020.1.am.mk, Zpz_sc01008.1.g00040.1.am.mk, Zpz_sc01008.1.g00050.1.am.mk, Zpz_sc01010.1.g00050.1.sm.mk, Zpz_sc01011.1.g00040.1.am.mk, Zpz_sc01017.1.g00060.1.sm.mkhc, Zpz_sc01028.1.g00140.1.am.mk, Zpz_sc01035.1.g00070.1.am.mk, Zpz_sc01037.1.g00010.1.sm.mk, Zpz_sc01043.1.g00090.1.sm.mk, Zpz_sc01058.1.g00160.1.am.mk, Zpz_sc01076.1.g00100.1.am.mk, Zpz_sc01084.1.g00110.1.sm.mk, Zpz_sc01087.1.g00050.1.sm.mkhc, Zpz_sc01103.1.g00150.1.am.mk, Zpz_sc01108.1.g00030.1.sm.mk, Zpz_sc01127.1.g00010.1.sm.mkhc, Zpz_sc01127.1.g00050.1.am.mk,
Zpz_sc01128.1.g00110.1.sm.mk, Zpz_sc01179.1.g00180.1.sm.mkhc, Zpz_sc01182.1.g00030.1.am.mk, Zpz_sc01211.1.g00020.1.am.mk, Zpz_sc01211.1.g00210.1.sm.mk, Zpz_sc01215.1.g00020.1.sm.mk, Zpz_sc01218.1.g00020.1.am.mkhc, Zpz_sc01218.1.g00030.1.am.mk, Zpz_sc01218.1.g00300.1.am.mk, Zpz_sc01225.1.g00170.1.am.mk, Zpz_sc01228.1.g00150.1.am.mk, Zpz_sc01229.1.g00180.1.am.mk, Zpz_sc01230.1.g00130.1.sm.mk, Zpz_sc01247.1.g00050.1.am.mk, Zpz_sc01249.1.g00110.1.sm.mkhc, Zpz_sc01251.1.g00090.1.am.mk, Zpz_sc01255.1.g00110.1.sm.mkhc, Zpz_sc01259.1.g00010.1.am.mk, Zpz_sc01264.1.g00200.1.sm.mk, Zpz_sc01266.1.g00140.1.am.mk, Zpz_sc01270.1.g00060.1.sm.mk, Zpz_sc01278.1.g00010.1.am.mkhc, Zpz_sc01283.1.g00080.1.sm.mk, Zpz_sc01293.1.g00060.1.am.mk, Zpz_sc01304.1.g00130.1.am.mk,
Zpz_sc01307.1.g00100.1.am.mk, Zpz_sc01307.1.g00130.1.sm.mk, Zpz_sc01314.1.g00070.1.am.mk, Zpz_sc01324.1.g00180.1.sm.mk, Zpz_sc01327.1.g00120.1.am.mk, Zpz_sc01344.1.g00010.1.am.mk, Zpz_sc01368.1.g00100.1.am.mk, Zpz_sc01370.1.g00120.1.am.mk, Zpz_sc01371.1.g00120.1.am.mk, Zpz_sc01374.1.g00080.1.am.mk, Zpz_sc01392.1.g00020.1.sm.mkhc, Zpz_sc01394.1.g00130.1.sm.mkhc, Zpz_sc01403.1.g00070.1.sm.mk, Zpz_sc01406.1.g00070.1.am.mk, Zpz_sc01411.1.g00220.1.am.mk, Zpz_sc01417.1.g00220.1.sm.mk, Zpz_sc01437.1.g00010.1.am.mk, Zpz_sc01437.1.g00150.1.am.mk, Zpz_sc01437.1.g00180.1.sm.mkhc, Zpz_sc01439.1.g00150.1.am.mk, Zpz_sc01440.1.g00130.1.am.mk, Zpz_sc01444.1.g00050.1.es.mkhc, Zpz_sc01449.1.g00040.1.am.mkhc, Zpz_sc01452.1.g00010.1.am.mk, Zpz_sc01454.1.g00050.1.sm.mkhc,
Zpz_sc01454.1.g00060.1.sm.mk, Zpz_sc01458.1.g00040.1.sm.mk, Zpz_sc01469.1.g00040.1.am.mk, Zpz_sc01483.1.g00120.1.sm.mkhc, Zpz_sc01512.1.g00020.1.am.mkhc, Zpz_sc01519.1.g00020.1.am.mk, Zpz_sc01543.1.g00110.1.am.mk, Zpz_sc01579.1.g00060.1.am.mk, Zpz_sc01606.1.g00070.1.am.mk, Zpz_sc01620.1.g00020.1.sm.mkhc, Zpz_sc01629.1.g00030.1.sm.mk, Zpz_sc01647.1.g00010.1.am.mk, Zpz_sc01647.1.g00020.1.sm.mk, Zpz_sc01657.1.g00180.1.am.mk, Zpz_sc01673.1.g00030.1.am.mkhc, Zpz_sc01680.1.g00130.1.am.mk, Zpz_sc01681.1.g00190.1.sm.mk, Zpz_sc01693.1.g00080.1.am.mk, Zpz_sc01693.1.g00100.1.am.mk, Zpz_sc01711.1.g00130.1.am.mk, Zpz_sc01776.1.g00020.1.am.mk, Zpz_sc01777.1.g00020.1.am.mk, Zpz_sc01791.1.g00060.1.am.mk, Zpz_sc01793.1.g00080.1.am.mk, Zpz_sc01799.1.g00110.1.am.mk,
Zpz_sc01807.1.g00140.1.sm.mk, Zpz_sc01815.1.g00170.1.am.mk, Zpz_sc01835.1.g00030.1.am.mk, Zpz_sc01836.1.g00010.1.sm.mkhc, Zpz_sc01838.1.g00140.1.es.mkhc, Zpz_sc01840.1.g00020.1.am.mk, Zpz_sc01845.1.g00030.1.am.mk, Zpz_sc01856.1.g00050.1.am.mk, Zpz_sc01861.1.g00070.1.am.mk, Zpz_sc01861.1.g00080.1.am.mk, Zpz_sc01868.1.g00090.1.sm.mk, Zpz_sc01886.1.g00120.1.am.mk, Zpz_sc01886.1.g00130.1.sm.mk, Zpz_sc01890.1.g00090.1.am.mk, Zpz_sc01891.1.g00150.1.am.mk, Zpz_sc01893.1.g00160.1.am.mk, Zpz_sc01929.1.g00030.1.am.mk, Zpz_sc01937.1.g00140.1.sm.mkhc, Zpz_sc01944.1.g00080.1.am.mk, Zpz_sc01947.1.g00030.1.am.mkhc, Zpz_sc01952.1.g00100.1.am.mk, Zpz_sc01952.1.g00110.1.am.mk, Zpz_sc01954.1.g00030.1.sm.mk, Zpz_sc01973.1.g00070.1.am.mk, Zpz_sc01987.1.g00040.1.sm.mk,
Zpz_sc02006.1.g00020.1.sm.mk, Zpz_sc02010.1.g00010.1.am.mk, Zpz_sc02035.1.g00070.1.am.mkhc, Zpz_sc02041.1.g00090.1.am.mk, Zpz_sc02041.1.g00100.1.am.mk, Zpz_sc02057.1.g00110.1.sm.mkhc, Zpz_sc02077.1.g00050.1.am.mk, Zpz_sc02124.1.g00150.1.am.mk, Zpz_sc02133.1.g00060.1.am.mk, Zpz_sc02143.1.g00020.1.am.mk, Zpz_sc02143.1.g00040.1.am.mk, Zpz_sc02151.1.g00020.1.am.mk, Zpz_sc02167.1.g00020.1.am.mk, Zpz_sc02173.1.g00050.1.am.mk, Zpz_sc02173.1.g00060.1.am.mk, Zpz_sc02189.1.g00060.1.sm.mkhc, Zpz_sc02192.1.g00020.1.am.mk, Zpz_sc02196.1.g00010.1.am.mk, Zpz_sc02227.1.g00070.1.am.mk, Zpz_sc02238.1.g00020.1.am.mkhc, Zpz_sc02250.1.g00010.1.sm.mkhc, Zpz_sc02258.1.g00030.1.am.mk, Zpz_sc02260.1.g00030.1.am.mk, Zpz_sc02302.1.g00070.1.sm.mk, Zpz_sc02395.1.g00110.1.am.mk,
Zpz_sc02416.1.g00100.1.sm.mkhc, Zpz_sc02427.1.g00050.1.sm.mk, Zpz_sc02444.1.g00020.1.sm.mkhc, Zpz_sc02446.1.g00170.1.am.mk, Zpz_sc02449.1.g00010.1.am.mk, Zpz_sc02449.1.g00020.1.sm.mk, Zpz_sc02466.1.g00060.1.am.mk, Zpz_sc02475.1.g00120.1.am.mk, Zpz_sc02528.1.g00010.1.am.mk, Zpz_sc02564.1.g00050.1.am.mk, Zpz_sc02586.1.g00030.1.am.mk, Zpz_sc02598.1.g00090.1.am.mk, Zpz_sc02598.1.g00100.1.am.mk, Zpz_sc02644.1.g00030.1.am.mkhc, Zpz_sc02653.1.g00010.1.sm.mkhc, Zpz_sc02656.1.g00020.1.am.mk, Zpz_sc02681.1.g00070.1.sm.mkhc, Zpz_sc02699.1.g00040.1.am.mk, Zpz_sc02745.1.g00020.1.sm.mk, Zpz_sc02767.1.g00020.1.sm.mkhc, Zpz_sc02770.1.g00080.1.am.mk, Zpz_sc02774.1.g00030.1.am.mk, Zpz_sc02785.1.g00060.1.sm.mkhc, Zpz_sc02823.1.g00020.1.sm.mk, Zpz_sc02830.1.g00050.1.am.mk,
Zpz_sc02853.1.g00030.1.am.mk, Zpz_sc02867.1.g00020.1.am.mk, Zpz_sc02909.1.g00020.1.am.mk, Zpz_sc02913.1.g00050.1.sm.mkhc, Zpz_sc02941.1.g00010.1.sm.mk, Zpz_sc02966.1.g00040.1.am.mk, Zpz_sc02982.1.g00020.1.sm.mkhc, Zpz_sc03017.1.g00030.1.am.mk, Zpz_sc03056.1.g00100.1.sm.mkhc, Zpz_sc03060.1.g00070.1.sm.mkhc, Zpz_sc03072.1.g00080.1.am.mk, Zpz_sc03097.1.g00030.1.am.mk, Zpz_sc03097.1.g00040.1.am.mk, Zpz_sc03116.1.g00010.1.am.mk, Zpz_sc03140.1.g00060.1.sm.mk, Zpz_sc03162.1.g00040.1.am.mk, Zpz_sc03178.1.g00030.1.am.mkhc, Zpz_sc03211.1.g00090.1.am.mk, Zpz_sc03217.1.g00040.1.am.mk, Zpz_sc03225.1.g00030.1.am.mk, Zpz_sc03236.1.g00010.1.sm.mk, Zpz_sc03264.1.g00040.1.am.mk, Zpz_sc03272.1.g00050.1.sm.mk, Zpz_sc03317.1.g00020.1.sm.mk, Zpz_sc03377.1.g00040.1.am.mk,
Zpz_sc03385.1.g00010.1.am.mk, Zpz_sc03385.1.g00020.1.am.mk, Zpz_sc03418.1.g00010.1.am.mk, Zpz_sc03447.1.g00030.1.am.mk, Zpz_sc03459.1.g00010.1.sm.mkhc, Zpz_sc03501.1.g00010.1.am.mk, Zpz_sc03522.1.g00010.1.sm.mk, Zpz_sc03556.1.g00040.1.am.mkhc, Zpz_sc03577.1.g00060.1.am.mk, Zpz_sc03580.1.g00020.1.sm.mk, Zpz_sc03580.1.g00060.1.es.mkhc, Zpz_sc03629.1.g00050.1.am.mk, Zpz_sc03644.1.g00060.1.am.mk, Zpz_sc03681.1.g00030.1.am.mk, Zpz_sc03708.1.g00020.1.am.mk, Zpz_sc03716.1.g00010.1.am.mk, Zpz_sc03747.1.g00020.1.am.mk, Zpz_sc03747.1.g00030.1.es.mkhc, Zpz_sc03767.1.g00020.1.sm.mkhc, Zpz_sc03780.1.g00050.1.am.mk, Zpz_sc03810.1.g00020.1.sm.mkhc, Zpz_sc03828.1.g00010.1.am.mk, Zpz_sc03855.1.g00040.1.sm.mkhc, Zpz_sc03988.1.g00060.1.am.mkhc, Zpz_sc04016.1.g00030.1.sm.mkhc,
Zpz_sc04136.1.g00050.1.am.mk, Zpz_sc04163.1.g00060.1.sm.mk, Zpz_sc04217.1.g00020.1.am.mk, Zpz_sc04244.1.g00030.1.am.mk, Zpz_sc04254.1.g00020.1.sm.mk, Zpz_sc04259.1.g00050.1.am.mk, Zpz_sc04428.1.g00030.1.sm.mk, Zpz_sc04453.1.g00010.1.sm.mk, Zpz_sc04476.1.g00020.1.sm.mkhc, Zpz_sc04533.1.g00020.1.sm.mk, Zpz_sc04650.1.g00010.1.am.mk, Zpz_sc04679.1.g00010.1.sm.mk, Zpz_sc04702.1.g00010.1.am.mk, Zpz_sc04810.1.g00020.1.am.mk, Zpz_sc04909.1.g00020.1.sm.mk, Zpz_sc04954.1.g00030.1.sm.mk, Zpz_sc04971.1.g00020.1.am.mk, Zpz_sc05003.1.g00020.1.am.mk, Zpz_sc05125.1.g00010.1.am.mk, Zpz_sc05163.1.g00020.1.am.mkhc, Zpz_sc05165.1.g00020.1.am.mkhc, Zpz_sc05201.1.g00010.1.sm.mk, Zpz_sc05213.1.g00010.1.am.mk, Zpz_sc05265.1.g00010.1.am.mk, Zpz_sc05469.1.g00010.1.am.mk,
Zpz_sc05508.1.g00030.1.sm.mk, Zpz_sc05650.1.g00010.1.am.mkhc, Zpz_sc05974.1.g00040.1.am.mk, Zpz_sc06021.1.g00010.1.am.mk, Zpz_sc06406.1.g00010.1.am.mk, Zpz_sc06729.1.g00010.1.am.mk, Zpz_sc06783.1.g00030.1.am.mk, Zpz_sc07094.1.g00010.1.am.mk, Zpz_sc08352.1.g00010.1.am.mk, Zpz_sc09125.1.g00010.1.am.mk, Zpz_sc11335.1.g00010.1.am.mk
